Solute transport > primary active transport > V-type ATPase complex > peripheral V1 subcomplex > subunit G
Solanum tuberosum, MapMan bin assignment (PLAZA 5.0)

Identifier: 24.1.1.2.7
Parent bin: Solute transport > primary active transport > V-type ATPase complex > peripheral V1 subcomplex

Genes assigned to this bin (3):
- LOC102588223 (V-type proton ATPase subunit G 2)
- LOC102590645 (V-type proton ATPase subunit G 1-like)
- LOC102589825 (V-type proton ATPase subunit G 1-like)
